# Propanoate metabolism - Strigops habroptila (Kakapo)
KEGG pathway shab00640
Organism: Strigops habroptila (Kakapo) (Eukaryotes > Animals > Birds > Psittaciformes)
Derived from the reference map by orthology, which does not show that the pathway is active here.
Class: Metabolism > Carbohydrate metabolism

[Propanoyl-CoA metabolism, propanoyl-CoA => succinyl-CoA (module M00741, complete in this genome)]
1. Propanoyl-CoA => (S)-Methylmalonyl-CoA. ATP + Propanoyl-CoA + HCO3- <=> ADP + Orthophosphate + (S)-Methylmalonyl-CoA (R01859, EC 6.4.1.3). Catalysed by propionyl-CoA carboxylase alpha subunit: PCCA (115603928); propionyl-CoA carboxylase beta subunit: PCCB (115611366).
2. (S)-Methylmalonyl-CoA <=> (R)-Methylmalonyl-CoA. (R)-Methylmalonyl-CoA <=> (S)-Methylmalonyl-CoA (R02765, EC 5.1.99.1). Catalysed by methylmalonyl-CoA/ethylmalonyl-CoA epimerase: MCEE (115613000).
3. (R)-Methylmalonyl-CoA <=> Succinyl-CoA (R00833, EC 5.4.99.2). Catalysed by methylmalonyl-CoA mutase: MMUT (115609351).

[Malonate semialdehyde pathway, propanoyl-CoA => acetyl-CoA (module M00013, partly present)]
1. Propanoyl-CoA <=> Propenoyl-CoA. Electron-transferring flavoprotein + Propanoyl-CoA <=> Reduced electron-transferring flavoprotein + Propenoyl-CoA (R04432, EC 1.3.8.1). Catalysed by butyryl-CoA dehydrogenase: ACADS (115614826). Alternatively: Propanoyl-CoA + Oxygen <=> Propenoyl-CoA + Hydrogen peroxide (R12356, EC 1.3.3.6). Catalysed by acyl-CoA oxidase: ACOX3 (115610399), ACOX1 (115616493).
2. Propenoyl-CoA <=> 3-Hydroxypropionyl-CoA. 3-Hydroxypropionyl-CoA <=> Propenoyl-CoA + H2O (R03045, EC 4.2.1.17). Catalysed by enoyl-CoA hydratase: ECHS1 (115608053); enoyl-CoA hydratase / 3-hydroxyacyl-CoA dehydrogenase / 3,2-trans-enoyl-CoA isomerase: EHHADH (115611825); enoyl-CoA hydratase / long-chain 3-hydroxyacyl-CoA dehydrogenase: HADHA (115609413).
3. 3-Hydroxypropionyl-CoA => 3-Hydroxypropanoate. 3-Hydroxypropanoate + CoA <=> 3-Hydroxypropionyl-CoA + H2O (R03158, EC 3.1.2.4). Catalysed by 3-hydroxyisobutyryl-CoA hydrolase: HIBCH (115608240).
4. 3-Hydroxypropanoate <=> 3-Oxopropanoate. Reaction R01608. No gene is listed for this step.
5. 3-Oxopropanoate => Acetyl-CoA. 3-Oxopropanoate + CoA + NAD+ <=> Acetyl-CoA + CO2 + NADH + H+ (R00705, EC 1.2.1.18, 1.2.1.27). Catalysed by malonate-semialdehyde dehydrogenase (acetylating) / methylmalonate-semialdehyde dehydrogenase: ALDH6A1 (115606054). Alternatively: 3-Oxopropanoate + CoA + NADP+ <=> Acetyl-CoA + CO2 + NADPH + H+ (R00706, EC 1.2.1.18). Catalysed by malonate-semialdehyde dehydrogenase (acetylating) / methylmalonate-semialdehyde dehydrogenase: ALDH6A1.

[Further reactions]
* Propanoyl-CoA <=> Propionyladenylate. Propionyladenylate + CoA <=> AMP + Propanoyl-CoA (R00926, EC 6.2.1.1, 6.2.1.17). Catalysed by acetyl-CoA synthetase: ACSS1 (115613535), ACSS2 (115614970); propionyl-CoA synthetase: ACSS3 (115605657).
* Propionyladenylate <=> Propanoate. ATP + Propanoate <=> Diphosphate + Propionyladenylate (R01354, EC 6.2.1.1, 6.2.1.17). Catalysed by acetyl-CoA synthetase: ACSS1, ACSS2; propionyl-CoA synthetase: ACSS3.
* Thiamin diphosphate + 2-Oxobutanoate => 2-(alpha-Hydroxypropyl)thiamine diphosphate. 2-Oxobutanoate + Thiamin diphosphate <=> 2-(alpha-Hydroxypropyl)thiamine diphosphate + CO2 (R10996, EC 1.2.4.4). Catalysed by 2-oxoisovalerate dehydrogenase E1 component subunit alpha: BCKDHA (115603257); 2-oxoisovalerate dehydrogenase E1 component subunit beta: BCKDHB (115609821).
* 2-(alpha-Hydroxypropyl)thiamine diphosphate + Enzyme N6-(lipoyl)lysine <=> Enzyme N6-(S-propyldihydrolipoyl)lysine + Thiamin diphosphate (R10997, EC 1.2.4.4). Catalysed by 2-oxoisovalerate dehydrogenase E1 component subunit alpha: BCKDHA; 2-oxoisovalerate dehydrogenase E1 component subunit beta: BCKDHB.
* Enzyme N6-(S-propyldihydrolipoyl)lysine => Enzyme N6-(dihydrolipoyl)lysine + Propanoyl-CoA. Propanoyl-CoA + Enzyme N6-(dihydrolipoyl)lysine <=> CoA + Enzyme N6-(S-propyldihydrolipoyl)lysine (R10998, EC 2.3.1.168). Catalysed by 2-oxoisovalerate dehydrogenase E2 component (dihydrolipoyl transacylase): DBT (115611126).
* Enzyme N6-(dihydrolipoyl)lysine => Enzyme N6-(lipoyl)lysine. Enzyme N6-(dihydrolipoyl)lysine + NAD+ <=> Enzyme N6-(lipoyl)lysine + NADH + H+ (R07618, EC 1.8.1.4). Catalysed by dihydrolipoyl dehydrogenase: DLD (115604840).
* beta-Alanine <=> 3-Oxopropanoate. beta-Alanine + 2-Oxoglutarate <=> 3-Oxopropanoate + L-Glutamate (R00908, EC 2.6.1.19). Catalysed by 4-aminobutyrate aminotransferase / (S)-3-amino-2-methylpropionate transaminase: ABAT (115606015).
* Acetyl-CoA => Malonyl-CoA. ATP + Acetyl-CoA + HCO3- <=> ADP + Orthophosphate + Malonyl-CoA (R00742, EC 6.4.1.2). Catalysed by acetyl-CoA carboxylase / biotin carboxylase 2: ACACB (115614467); acetyl-CoA carboxylase / biotin carboxylase 1: ACACA (115601779).
* Malonyl-CoA => Acetyl-CoA. Malonyl-CoA <=> Acetyl-CoA + CO2 (R00233, EC 4.1.1.9). Catalysed by malonyl-CoA decarboxylase: MLYCD (115600634).
* (S)-Methylmalonyl-CoA => Propanoyl-CoA. (S)-Methylmalonyl-CoA <=> Propanoyl-CoA + CO2 (R00923, EC 4.1.1.-). Catalysed by ethylmalonyl-CoA/methylmalonyl-CoA decarboxylase: ECHDC1 (115609391).
* (S)-Methylmalonate semialdehyde => Propanoyl-CoA. (S)-Methylmalonate semialdehyde + CoA + NAD+ <=> Propanoyl-CoA + CO2 + NADH + H+ (R00935, EC 1.2.1.27). Catalysed by malonate-semialdehyde dehydrogenase (acetylating) / methylmalonate-semialdehyde dehydrogenase: ALDH6A1.
* Succinate <=> Succinyl-CoA. GTP + Succinate + CoA <=> GDP + Orthophosphate + Succinyl-CoA (R00432, EC 6.2.1.4). Catalysed by succinyl-CoA synthetase alpha subunit: SUCLG1 (115610370); succinyl-CoA synthetase beta subunit: SUCLG2 (115614564), SUCLA2 (115603981).
* 2-Hydroxybutanoic acid <=> 2-Oxobutanoate. 2-Hydroxybutanoic acid + NAD+ <=> 2-Oxobutanoate + NADH + H+ (R01000, EC 1.1.1.27). Catalysed by L-lactate dehydrogenase: LDHB (115604889), 115606855.

[Compounds on the reference map, across all species]
Acetyl-CoA; Succinate; Thiamin diphosphate; Malonyl-CoA; Succinyl-CoA; beta-Alanine; Propanoyl-CoA; 2-Oxobutanoate; Glycerone phosphate; Propanoate; (S)-Lactate; 3-Oxopropanoate; (S)-Lactaldehyde; Propanal; Acrylic acid; Methylglyoxal; Propane-1,2-diol; (S)-Methylmalonyl-CoA; Propynoate; Lactoyl-CoA; Propenoyl-CoA; 3-Hydroxypropanoate; (R)-Methylmalonyl-CoA; Methylmalonate; 2-Methylcitrate; beta-Alanyl-CoA; Propanoyl phosphate; (Z)-But-2-ene-1,2,3-tricarboxylate; (2S,3R)-3-Hydroxybutane-1,2,3-tricarboxylate; Hydroxyacetone; 3-Hydroxypropionyl-CoA; Propane-1-ol; Propionyladenylate; 2-Hydroxybutanoic acid; 3-Oxopropionyl-CoA; (S)-Methylmalonate semialdehyde; Enzyme N6-(lipoyl)lysine; Enzyme N6-(dihydrolipoyl)lysine; 2-(alpha-Hydroxypropyl)thiamine diphosphate; Enzyme N6-(S-propyldihydrolipoyl)lysine; 2-Methyl-trans-aconitate

[Modules complete in this genome]
* Propanoyl-CoA metabolism, propanoyl-CoA => succinyl-CoA (M00741)

[Related pathways]
* Glycolysis / Gluconeogenesis; Citrate cycle (TCA cycle); Glycine, serine and threonine metabolism; Cysteine and methionine metabolism; Valine, leucine and isoleucine degradation; beta-Alanine metabolism; Pyruvate metabolism; Pantothenate and CoA biosynthesis
